USP46: predicted functional interactions
Reactome functional interaction network. Organism: Homo sapiens.

USP46 has a predicted functional interaction (classifier score) with ESRRG (0.91), EWSR1 (0.91), FBXW7 (0.91), HSPA8 (0.89), NR1H4 (0.92), NR5A1 (0.92), PARK7 (0.90), PRKAA1 (0.89), TNFAIP3 (0.91), USP1 (0.92), USP12 (0.97), USP38 (0.88), WDR20 (0.92), WDR48 (0.94).